Organism: Agrobacterium oryzihabitans. Proteins placed by automatic annotation (unreviewed entries).

Other members. Genes: G3A56_18305 (A0A7L5BLZ4)

Pathway: UDP-alpha-D-xylose biosynthesis (nucleotide-sugar biosynthesis) in Agrobacterium oryzihabitans.
